A KEGG organism pathway
Organism: Mycolicibacterium diernhoferi (Prokaryotes > Bacteria > Actinomycetota > Mycolicibacterium)
Projected from a reference pathway through KEGG orthologs, so not all of it need apply to this organism.

Reaction sequence 1:
1) L-Serine <=> O-Acetyl-L-serine. L-Serine + Acetyl-CoA <=> O-Acetyl-L-serine + CoA (R00586, EC 2.3.1.30). Catalysed by serine O-acetyltransferase: K0O62_25510.
2) O-Acetyl-L-serine + Hydrogen sulfide => L-Cysteine. O-Acetyl-L-serine + Hydrogen sulfide <=> L-Cysteine + Acetate (R00897, EC 2.5.1.47). Catalysed by cysteine synthase: K0O62_26615.

Reaction sequence 2:
1) L-Serine + L-Homocysteine => L-Cystathionine. L-Serine + L-Homocysteine <=> L-Cystathionine + H2O (R01290, EC 4.2.1.22). Catalysed by cystathionine beta-synthase: K0O62_22770.
2) L-Cystathionine <=> L-Cysteine. L-Cystathionine + H2O <=> L-Cysteine + Ammonia + 2-Oxobutanoate (R01001, EC 4.4.1.1). Catalysed by cystathionine gamma-lyase: K0O62_10755.

Reaction sequence 3 (genes listed for only part of it):
1) L-Aspartate => 4-Phospho-L-aspartate. ATP + L-Aspartate <=> ADP + 4-Phospho-L-aspartate (R00480, EC 2.7.2.4). Catalysed by aspartate kinase: K0O62_26785.
2) 4-Phospho-L-aspartate => L-Aspartate 4-semialdehyde. L-Aspartate 4-semialdehyde + Orthophosphate + NADP+ <=> 4-Phospho-L-aspartate + NADPH + H+ (R02291, EC 1.2.1.11). Catalysed by aspartate-semialdehyde dehydrogenase: K0O62_26780.
3) L-Aspartate 4-semialdehyde <=> L-Homoserine. L-Homoserine + NAD+ <=> L-Aspartate 4-semialdehyde + NADH + H+ (R01773, EC 1.1.1.3). Catalysed by homoserine dehydrogenase: K0O62_21215. Alternatively: L-Homoserine + NADP+ <=> L-Aspartate 4-semialdehyde + NADPH + H+ (R01775, EC 1.1.1.3). Catalysed by homoserine dehydrogenase: K0O62_21215.
4) L-Homoserine <=> O-Succinyl-L-homoserine. Succinyl-CoA + L-Homoserine <=> CoA + O-Succinyl-L-homoserine (R01777, EC 2.3.1.46). Catalysed by homoserine O-acetyltransferase/O-succinyltransferase: K0O62_07295.
5) O-Succinyl-L-homoserine => L-Cystathionine. O-Succinyl-L-homoserine + L-Cysteine <=> L-Cystathionine + Succinate (R03260, EC 2.5.1.48). Catalysed by cystathionine gamma-synthase: K0O62_22560.
6) From the product of step 3: L-Homoserine => O-Phospho-L-homoserine. ATP + L-Homoserine <=> ADP + O-Phospho-L-homoserine (R01771, EC 2.7.1.39). Catalysed by homoserine kinase: thrB (K0O62_21205).
7) O-Phospho-L-homoserine => L-Cystathionine. Reaction R13363. No gene is listed for this step.
8) L-Cystathionine => L-Homocysteine. Reaction R01286. No gene is listed for this step.
9) L-Homocysteine => L-Methionine. 5-Methyltetrahydrofolate + L-Homocysteine <=> Tetrahydrofolate + L-Methionine (R00946, EC 2.1.1.13). Catalysed by 5-methyltetrahydrofolate--homocysteine methyltransferase: metH (K0O62_14350).

Reaction sequence 4 (genes listed for only part of it):
1) L-Methionine => S-Adenosyl-L-methionine. Orthophosphate + Diphosphate + S-Adenosyl-L-methionine <=> ATP + L-Methionine + H2O (R00177, EC 2.5.1.6). Catalysed by S-adenosylmethionine synthetase: metK (K0O62_13285).
2) S-Adenosyl-L-methionine => S-Adenosyl-L-homocysteine. Reaction R04858. No gene is listed for this step.
3) S-Adenosyl-L-homocysteine => L-Homocysteine. S-Adenosyl-L-homocysteine + H2O <=> Adenosine + L-Homocysteine (R00192, EC 3.13.2.1). Catalysed by adenosylhomocysteinase: ahcY (K0O62_08020).
4) L-Serine + L-Homocysteine => L-Cystathionine. Reaction R01290 (K0O62_22770), as in step 1 of reaction sequence 2.

Further reactions:
* S-Adenosylmethioninamine => 5'-Methylthioadenosine. S-Adenosylmethioninamine + Putrescine <=> 5'-Methylthioadenosine + Spermidine (R01920, EC 2.5.1.16). Catalysed by spermidine synthase: K0O62_10565.
* 5'-Methylthioadenosine => S-Methyl-5-thio-D-ribose 1-phosphate. 5'-Methylthioadenosine + Orthophosphate <=> Adenine + S-Methyl-5-thio-D-ribose 1-phosphate (R01402, EC 2.4.2.28). Catalysed by 5'-methylthioadenosine phosphorylase: K0O62_04535; purine-nucleoside/S-methyl-5'-thioadenosine phosphorylase / adenosine deaminase: pgeF (K0O62_17645).
* Methanethiol => L-Methionine. O-Acetyl-L-homoserine + Methanethiol <=> L-Methionine + Acetate (R00651, EC 2.5.1.49). Catalysed by O-acetylhomoserine (thiol)-lyase: K0O62_07300.
* L-Homoserine => O-Acetyl-L-homoserine. Acetyl-CoA + L-Homoserine <=> CoA + O-Acetyl-L-homoserine (R01776, EC 2.3.1.31). Catalysed by homoserine O-acetyltransferase/O-succinyltransferase: K0O62_07295.
* O-Acetyl-L-homoserine => L-Homocysteine. O-Acetyl-L-homoserine + Hydrogen sulfide <=> L-Homocysteine + Acetate (R01287, EC 2.5.1.49). Catalysed by O-acetylhomoserine (thiol)-lyase: K0O62_07300.
* O-Acetyl-L-homoserine => L-Homocysteine. O-Acetyl-L-homoserine + Thiosulfate + Thioredoxin + H+ <=> L-Homocysteine + Sulfite + Thioredoxin disulfide + Acetate (R02026). Catalysed by cystathionine gamma-synthase: K0O62_22560; O-acetylhomoserine (thiol)-lyase: K0O62_07300.
* O-Acetyl-L-homoserine => L-Cystathionine. O-Acetyl-L-homoserine + L-Cysteine <=> L-Cystathionine + Acetate (R03217, EC 2.5.1.48). Catalysed by cystathionine gamma-synthase: K0O62_22560.
* O-Succinyl-L-homoserine => 2-Oxobutanoate. O-Succinyl-L-homoserine + H2O <=> 2-Oxobutanoate + Succinate + Ammonia (R00999, EC 2.5.1.48). Catalysed by cystathionine gamma-synthase: K0O62_22560.
* 2-Oxobutanoate <=> (S)-2-Aminobutanoate. (S)-2-Aminobutanoate + 2-Oxoglutarate <=> 2-Oxobutanoate + L-Glutamate (R10991, EC 2.6.1.42). Catalysed by branched-chain amino acid aminotransferase: K0O62_17920.
* (S)-2-Aminobutanoate => gamma-L-Glutamyl-L-2-aminobutyrate. ATP + L-Glutamate + (S)-2-Aminobutanoate <=> ADP + Orthophosphate + gamma-L-Glutamyl-L-2-aminobutyrate (R10993, EC 6.3.2.2). Catalysed by glutamate---cysteine ligase: egtA (K0O62_26755).
* O-Succinyl-L-homoserine => L-Homocysteine. O-Succinyl-L-homoserine + Hydrogen sulfide <=> L-Homocysteine + Succinate (R01288, EC 2.5.1.48, 2.5.1.-). Catalysed by cystathionine gamma-synthase: K0O62_22560; O-succinylhomoserine sulfhydrylase: K0O62_03620.
* L-Cysteine <=> Pyruvate. L-Cysteine + H2O <=> Hydrogen sulfide + Pyruvate + Ammonia (R00782, EC 4.4.1.1). Catalysed by cystathionine gamma-lyase: K0O62_10755.
* Mercaptopyruvate => 3-Mercaptolactate. 3-Mercaptolactate + NAD+ <=> Mercaptopyruvate + NADH + H+ (R03104, EC 1.1.1.27). Catalysed by L-lactate dehydrogenase: K0O62_01555.
* Mercaptopyruvate => Pyruvate. Mercaptopyruvate + Thioredoxin <=> Hydrogen sulfide + Pyruvate + Thioredoxin disulfide (R03105, EC 2.8.1.2). Catalysed by thiosulfate/3-mercaptopyruvate sulfurtransferase: K0O62_02465, K0O62_02470, K0O62_02545, K0O62_07790, K0O62_24820.
* L-Cystine => Thiocysteine. L-Cystine + H2O <=> Pyruvate + Ammonia + Thiocysteine (R02408, EC 4.4.1.1). Catalysed by cystathionine gamma-lyase: K0O62_10755.
* O-Phospho-L-serine <=> 3-Phosphonooxypyruvate. O-Phospho-L-serine + 2-Oxoglutarate <=> 3-Phosphonooxypyruvate + L-Glutamate (R04173, EC 2.6.1.52). Catalysed by phosphoserine aminotransferase: serC (K0O62_24290).
* 3-Phosphonooxypyruvate <=> 3-Phospho-D-glycerate. 3-Phospho-D-glycerate + NAD+ <=> 3-Phosphonooxypyruvate + NADH + H+ (R01513, EC 1.1.1.95). Catalysed by D-3-phosphoglycerate dehydrogenase / 2-oxoglutarate reductase: serA (K0O62_10670).
* O-Phospho-L-serine => L-Cysteine. O-Phospho-L-serine + Hydrogen sulfide <=> L-Cysteine + Orthophosphate (R07274, EC 2.5.1.47). Catalysed by cysteine synthase: K0O62_26615.

Name of this pathway: Cysteine and methionine metabolism - Mycolicibacterium diernhoferi
KEGG pathway mdf00270
Class: Metabolism > Amino acid metabolism

Cysteine and methionine are sulfur-containing amino acids. Cysteine is synthesized from serine through different pathways in different organism groups. In bacteria and plants, cysteine is converted from serine (via acetylserine) by transfer of hydrogen sulfide. In animals, methionine-derived homocysteine is used as sulfur source and its condensation product with serine (cystathionine) is converted to cysteine. Cysteine is metabolized to pyruvate in multiple routes. Methionine is an essential amino acid, which animals cannot synthesize. In bacteria and plants, methionine is synthesized from aspartate. S-Adenosylmethionine (SAM), synthesized from methionine and ATP, is a methyl group donor in many important transfer reactions including DNA methylation for regulation of gene expression. SAM may also be used to regenerate methionine in the methionine salvage pathway.

Modules complete in this genome:
* Cysteine biosynthesis, serine => cysteine (M00021)
* Cysteine biosynthesis, homocysteine + serine => cysteine (M00338)
